2,4,6-trinitrotoluene degradation

Organism: Manihot esculenta
Source: CassavaCyc table of unknown date (computationally predicted pathway/genome database)

Identifier: PWY-6051
Synonyms: TNT degradation
Pathway class: Nitrotoluene Degradation
Evidence in the reference record: experimental
References: PMID 18702669

Summary (from the reference record of this pathway):
The 2,4,6-trinitrotoluene (TNT), a nitroaromatic explosive, is a highly persistent, organic pollutant, introduced into the environment from the industries involved in the manufacture, packaging, use and decommissioning of explosives. It is a primary target for remediation because of its toxicity (it is a designated class-C carcinogen) and the global extent of environmental contamination. Phytoremidiation is emerging as a viable alternative strategy to the current methods. With their extensive root system, plants have a remarkable ability to extract compounds from their surroundings. Although several studies have investigated the tolerance of plants to TNT and the active uptake of TNT by plant roots has been demonstrated, very little is known about the molecular and biochemical basis of its detoxification in the plants. A recent study has demonstrated the reductive transformation of TNT to give hydroxylaminodinitrotoluene (HADNT), and then aminodinitrotoluene (ADNT) and their glucosides [PMID 18702669].

Reactions in order:
1. 2,4,6-trinitrotoluene + a reduced two electron carrier => 4-nitroso-2,6-dinitrotoluene + H2O + an oxidized electron carrier (EC 1.7.99; RXN-9746)
   no enzyme is linked to this step in the database
2. 4-nitroso-2,6-dinitrotoluene + a reduced two electron carrier => 4-hydroxylamino-2,6-dinitrotoluene + an oxidized electron carrier (EC 1.7.99; RXN-9747)
   no enzyme is linked to this step in the database
3. 4-hydroxylamino-2,6-dinitrotoluene + a reduced two electron carrier + H+ => 4-amino-2,6-dinitrotoluene + H2O + an oxidized electron carrier (EC 1.7.99; RXN-9750)
   no enzyme is linked to this step in the database
4. UDP-α-D-glucose + 4-amino-2,6-dinitrotoluene => 4-amino-2,6-dinitrotoluene glucoside + UDP + 2 H+ (EC 2.4.1; RXN-9751)
   enzyme: 4-amino-2,6-dinitrotoluene 4-N-glucosyltransferase, encoded by Manes.01G120600, Manes.08G014200, Manes.08G015600, Manes.08G016900, Manes.12G036400, Manes.16G134100, Manes.S049100
5. 2,4,6-trinitrotoluene + a reduced two electron carrier => 2-methyl-1,5-dinitro-3-nitrosobenzene + H2O + an oxidized electron carrier (EC 1.7.99; RXN-9741)
   no enzyme is linked to this step in the database
6. 2-methyl-1,5-dinitro-3-nitrosobenzene + a reduced two electron carrier => 2-hydroxylamino-4,6-dinitrotoluene + an oxidized electron carrier (EC 1.7.99; RXN-9742)
   no enzyme is linked to this step in the database
7. 2-hydroxylamino-4,6-dinitrotoluene + a reduced two electron carrier + H+ => 2-amino-4,6-dinitrotoluene + H2O + an oxidized electron carrier (EC 1.7.99; RXN-9744)
   no enzyme is linked to this step in the database
8. UDP-α-D-glucose + 2-amino-4,6-dinitrotoluene => 2-amino-4,6-dinitrotoluene glucoside + UDP + 2 H+ (EC 2.4.1; RXN-9745)
   enzyme: 2-amino-4,6-dinitrotoluene 2-N-glucosyltransferase, encoded by Manes.01G120600, Manes.08G014200, Manes.08G015600, Manes.08G016900, Manes.12G036400, Manes.16G134100, Manes.S049100
9. UDP-α-D-glucose + 2-hydroxylamino-4,6-dinitrotoluene => 2-hydroxylamino-4,6-dinitrotoluene-C3-glucoside + UDP + H+ (EC 2.4.1; RXN-9752)
   enzyme: 2-hydroxylamino-4,6-dinitrotoluene 3-C-glucosyltransferase, encoded by Manes.01G120600, Manes.08G014200, Manes.08G015600, Manes.08G016900, Manes.12G036400, Manes.16G134100, Manes.S049100
   follows step 6
10. UDP-α-D-glucose + 4-hydroxylamino-2,6-dinitrotoluene => 4-hydroxylamino-2,6-dinitrotoluene 3C-glucoside + UDP + H2O (EC 2.4.1; RXN-9749)
   enzyme: 4-hydroxylamino-2,6-dinitrotoluene 3-C-glucosyltransferase, encoded by Manes.01G120600, Manes.08G014200, Manes.08G015600, Manes.08G016900, Manes.12G036400, Manes.16G134100, Manes.S049100
   follows step 2
11. UDP-α-D-glucose + 4-hydroxylamino-2,6-dinitrotoluene => 4-hydroxylamino-2,6-dinitrotoluene-O-glucoside + UDP + H+ (EC 2.4.1; RXN-9748)
   enzyme: 4-hydroxylamino-2,6-dinitrotoluene 4-O-glucosyltransferase, encoded by Manes.01G120600, Manes.08G014200, Manes.08G015600, Manes.08G016900, Manes.12G036400, Manes.16G134100, Manes.S049100
   follows step 2
12. UDP-α-D-glucose + 2-hydroxylamino-4,6-dinitrotoluene => 2-hydroxylamino-4,6-dinitrotoluene-O-glucoside + UDP + H+ (EC 2.4.1; RXN-9743)
   enzyme: 2-hydroxylamino-4,6-dinitrotoluene 2-O-glucosyltransferase, encoded by Manes.01G120600, Manes.08G014200, Manes.08G015600, Manes.08G016900, Manes.12G036400, Manes.16G134100, Manes.S049100
   follows step 6

Genes (7): Manes.01G120600, Manes.08G014200, Manes.08G015600, Manes.08G016900, Manes.12G036400, Manes.16G134100, Manes.S049100
